Glycolysis / Gluconeogenesis in Candidatus Pseudothioglobus singularis PS1
Subsystem of KBase model GCF_001281385.1, a genome-scale metabolic model of Candidatus Pseudothioglobus singularis PS1. It holds 16 reactions and 20 genes.
The model file names no subsystems; reactions are grouped by the subsystem or pathway that their identifiers have in BiGG, VMH, KEGG or MetaCyc, so a group may be only a fragment of its pathway.

1. ATP:oxaloacetate carboxy-lyase (transphosphorylating;phosphoenolpyruvate-forming), EC 4.1.1.49
   ATP + Oxaloacetate → ADP + CO2 + Phosphoenolpyruvate  (cytosol)
   Genes: W908_RS01115

2. ATP:pyruvate 2-O-phosphotransferase, EC 2.7.1.40
   ATP + Pyruvate ⇌ ADP + Phosphoenolpyruvate + H+  (cytosol)
   Genes: W908_RS07935

3. 2-phospho-D-glycerate hydro-lyase (phosphoenolpyruvate-forming), EC 4.2.1.11
   2-Phospho-D-glycerate ⇌ H2O + Phosphoenolpyruvate  (cytosol)
   Genes: W908_RS06170

4. D-Glyceraldehyde-3-phosphate:NAD+ oxidoreductase(phosphorylating), EC 1.2.1.12, 1.2.1.59
   NAD + Phosphate + Glyceraldehyde3-phosphate ⇌ NADH + H+ + 1,3-Bisphospho-D-glycerate  (cytosol)
   Genes: W908_RS07945

5. ATP:3-phospho-D-glycerate 1-phosphotransferase, EC 2.7.2.3
   ATP + 3-Phosphoglycerate ⇌ ADP + 1,3-Bisphospho-D-glycerate  (cytosol)
   Genes: W908_RS07940

6. D-glyceraldehyde-3-phosphate aldose-ketose-isomerase, EC 5.3.1.1
   Glyceraldehyde3-phosphate ⇌ Glycerone-phosphate  (cytosol)
   Genes: W908_RS00020

7. 2-Phospho-D-glycerate 2,3-phosphomutase, EC 5.4.2.1, 5.4.2.11, 5.4.2.12
   2-Phospho-D-glycerate ⇌ 3-Phosphoglycerate  (cytosol)
   Genes: W908_RS00140

8. Ethanol:NAD+ oxidoreductase, EC 1.1.1.1, 1.1.1.71
   NAD + Ethanol ⇌ NADH + H+ + Acetaldehyde  (cytosol)
   Genes: W908_RS00485

9. Acetaldehyde:NAD+ oxidoreductase, EC 1.2.1.3, 1.2.1.5
   H2O + NAD + Acetaldehyde → NADH + Acetate + 2 H+  (cytosol)
   Genes: W908_RS00215 and W908_RS00500 and W908_RS03345 and W908_RS05325

10. Acetate:CoA ligase (AMP-forming), EC 6.2.1.1
   ATP + CoA + Acetate ⇌ PPi + AMP + Acetyl-CoA + H+  (cytosol)
   Genes: W908_RS02990

11. acetyl-CoA:enzyme N6-(dihydrolipoyl)lysine S-acetyltransferase, EC 2.3.1.12
   Acetyl-CoA + Dihydrolipoamide ⇌ CoA + S-Acetyldihydrolipoamide  (cytosol)
   Genes: W908_RS07410

12. 2-(alpha-Hydroxyethyl)thiamine diphosphate:lipoamide, EC 1.2.4.1
   Lipoamide + 2-Hydroxyethyl-ThPP ⇌ TPP + S-Acetyldihydrolipoamide  (cytosol)
   Genes: W908_RS03695

13. pyruvate:thiamin diphosphate acetaldehydetransferase (decarboxylating), EC 1.2.4.1, 2.2.1.6, 4.1.1.1
   Pyruvate + TPP + H+ → CO2 + 2-Hydroxyethyl-ThPP  (cytosol)
   Genes: (W908_RS03545 and W908_RS03540) or W908_RS03695

14. alpha-D-Glucose 1-phosphate 1,6-phosphomutase, EC 5.4.2.2, 5.4.2.5
   Glucose-1-phosphate ⇌ D-glucose-6-phosphate  (cytosol)
   Genes: W908_RS03690

15. D-glucose 1-epimerase, EC 5.1.3.3
   D-Glucose ⇌ beta-D-Glucose  (cytosol)
   Genes: W908_RS00480

16. ATP:beta-D-glucose 6-phosphotransferase, EC 2.7.1.1, 2.7.1.2
   ATP + beta-D-Glucose ⇌ ADP + H+ + beta-D-Glucose 6-phosphate  (cytosol)
   Genes: W908_RS04990